superpathway of guanosine nucleotides de novo biosynthesis I

Organism: Physcomitrella patens
Source: MossCyc enzyme list, placed on PMN pathways by enzyme name (computationally predicted pathway/genome database)

Reaction steps:
[guanosine ribonucleotides de novo biosynthesis]
1. IMP + H2O + NAD+ <=> XMP + NADH + H+ (EC 1.1.1.205; IMP-DEHYDROG-RXN)
   enzyme: inosine 5'-monophosphate dehydrogenase, encoded by Pp3c20_22760, Pp3s32_230, Pp3c14_26610, Pp3c1_34070, Pp3c1_34170
2. XMP + H2O + L-glutamine + ATP => 2 H+ + L-glutamate + GMP + diphosphate + AMP (EC 6.3.5.2; GMP-SYN-GLUT-RXN)
   enzyme: xanthosine-5'-phosphate:L-glutamine amido-ligase (AMP-forming), encoded by Pp3c3_31480, Pp3c8_7320
3. ATP + GMP <=> ADP + GDP (EC 2.7.4.8; GUANYL-KIN-RXN)
   enzyme: guanylate kinase, encoded by Pp3c10_16780, Pp3s46_30, Pp3c4_22430, Pp3c4_12390, Pp3c7_19190, Pp3c12_17390, Pp3c3_19590
4. ATP + GDP => ADP + GTP (EC 2.7.4.6; GDPKIN-RXN)
   no enzyme is linked to this step in the database
[guanosine deoxyribonucleotides de novo biosynthesis I]
5. GDP + a reduced thioredoxin => dGDP + an oxidized thioredoxin + H2O (EC 1.17.4.1; GDPREDUCT-RXN)
   enzyme: ribonucleoside-diphosphate reductase, encoded by Pp3c6_23160, Pp3c5_4530, Pp3c5_8430, Pp3c25_1550, Pp3c22_4130, Pp3c6_14810, Pp3c22_3180
6. ATP + dGDP => ADP + dGTP (EC 2.7.4.6; DGDPKIN-RXN)
   no enzyme is linked to this step in the database

Genes (21): Pp3c20_22760, Pp3s32_230, Pp3c14_26610, Pp3c1_34070, Pp3c1_34170, Pp3c3_31480, Pp3c8_7320, Pp3c10_16780, Pp3s46_30, Pp3c4_22430, Pp3c4_12390, Pp3c7_19190, Pp3c12_17390, Pp3c3_19590, Pp3c6_23160, Pp3c5_4530, Pp3c5_8430, Pp3c25_1550, Pp3c22_4130, Pp3c6_14810, Pp3c22_3180

Identifier: PWY-7228
Pathway class: Purine Nucleotide De Novo Biosynthesis
Sub-pathways: guanosine deoxyribonucleotides de novo biosynthesis I; guanosine ribonucleotides de novo biosynthesis
Linked pathways: IMP -> Inosine-5'-phosphate Biosynthesis
Evidence in the reference record: computational
